A KEGG organism pathway
Organism: Tepidimonas sp. HKU77 (Prokaryotes > Bacteria > Betaproteobacteria > Tepidimonas)
Derived from the reference map by orthology, which does not show that the pathway is active here.
Only part of this genome's gene assignments is listed here.

## Reactions
* GTP => 2,5-Diamino-6-(5-phospho-D-ribosylamino)pyrimidin-4(3H)-one. GTP + 4 H2O <=> Formate + 2,5-Diamino-6-(5-phospho-D-ribosylamino)pyrimidin-4(3H)-one + 2 Orthophosphate (R00425, EC 3.5.4.25). Catalysed by 3,4-dihydroxy 2-butanone 4-phosphate synthase / GTP cyclohydrolase II: ribBA (ACPP3B_09135).
* D-Ribulose 5-phosphate => L-3,4-Dihydroxybutan-2-one 4-phosphate. D-Ribulose 5-phosphate <=> L-3,4-Dihydroxybutan-2-one 4-phosphate + Formate (R07281, EC 4.1.99.12). Catalysed by 3,4-dihydroxy 2-butanone 4-phosphate synthase / GTP cyclohydrolase II: ribBA.

Name of this pathway: Riboflavin metabolism - Tepidimonas sp. HKU77
KEGG pathway tek00740
Class: Metabolism > Metabolism of cofactors and vitamins
